A KEGG organism pathway
Organism: Aspergillus puulaauensis (Eukaryotes > Fungi > Ascomycetes > Eurotiomycetes)
Derived from the reference map by orthology, which does not show that the pathway is active here.

[Reaction sequence 1]
(1) D-Fructose 6-phosphate => D-Glucosamine 6-phosphate. L-Glutamine + D-Fructose 6-phosphate <=> L-Glutamate + D-Glucosamine 6-phosphate (R00768, EC 2.6.1.16). Catalysed by glutamine---fructose-6-phosphate transaminase (isomerizing): GFA1 (APUU_41185A).
(2) D-Glucosamine 6-phosphate => N-Acetyl-D-glucosamine 6-phosphate. Acetyl-CoA + D-Glucosamine 6-phosphate <=> CoA + N-Acetyl-D-glucosamine 6-phosphate (R02058, EC 2.3.1.4). Catalysed by glucosamine-phosphate N-acetyltransferase: GNA1 (APUU_10444A).
(3) N-Acetyl-D-glucosamine 6-phosphate <=> N-Acetyl-alpha-D-glucosamine 1-phosphate (R08193, EC 5.4.2.3). Catalysed by phosphoacetylglucosamine mutase: PCM1 (APUU_60479A).
(4) N-Acetyl-alpha-D-glucosamine 1-phosphate => UDP-N-acetyl-alpha-D-glucosamine. UTP + N-Acetyl-alpha-D-glucosamine 1-phosphate <=> Diphosphate + UDP-N-acetyl-alpha-D-glucosamine (R00416, EC 2.7.7.23). Catalysed by UDP-N-acetylglucosamine/UDP-N-acetylgalactosamine diphosphorylase: UAP1 (APUU_31557A).

[Reaction sequence 2]
(1) alpha-D-Glucose => alpha-D-Glucose 6-phosphate. ATP + alpha-D-Glucose <=> ADP + alpha-D-Glucose 6-phosphate (R01786, EC 2.7.1.1). Catalysed by hexokinase: GLK1 (APUU_10423A), APUU_60503A, APUU_80043S, HXK1 (APUU_80588S).
(2) alpha-D-Glucose 6-phosphate <=> D-Glucose 1-phosphate. D-Glucose 1-phosphate <=> alpha-D-Glucose 6-phosphate (R00959, EC 5.4.2.2). Catalysed by phosphoglucomutase: PGM2 (APUU_30702S), PGM3 (APUU_70796A).
(3) D-Glucose 1-phosphate <=> UDP-glucose. UTP + D-Glucose 1-phosphate <=> Diphosphate + UDP-glucose (R00289, EC 2.7.7.9). Catalysed by UTP--glucose-1-phosphate uridylyltransferase: UGP1 (APUU_31616A).

[Reaction sequence 3]
(1) D-Mannose => D-Mannose 6-phosphate. ATP + D-Mannose <=> ADP + D-Mannose 6-phosphate (R01326, EC 2.7.1.1). Catalysed by hexokinase: GLK1, APUU_60503A, APUU_80043S, HXK1.
(2) D-Mannose 6-phosphate <=> D-Mannose 1-phosphate (R01818, EC 5.4.2.8). Catalysed by phosphomannomutase: SEC53 (APUU_41156S).
(3) D-Mannose 1-phosphate <=> GDP-mannose. GTP + D-Mannose 1-phosphate <=> Diphosphate + GDP-mannose (R00885, EC 2.7.7.13). Catalysed by mannose-1-phosphate guanylyltransferase: PSA2 (APUU_21155S), MPG1 (APUU_40945A).

[Reaction sequence 4]
(1) alpha-D-Galactose => alpha-D-Galactose 1-phosphate. ATP + alpha-D-Galactose <=> ADP + alpha-D-Galactose 1-phosphate (R01092, EC 2.7.1.6). Catalysed by galactokinase: GAL1 (APUU_30900A).
(2) alpha-D-Galactose 1-phosphate <=> UDP-alpha-D-galactose. UDP-glucose + alpha-D-Galactose 1-phosphate <=> D-Glucose 1-phosphate + UDP-alpha-D-galactose (R00955, EC 2.7.7.12). Catalysed by UDPglucose--hexose-1-phosphate uridylyltransferase: GAL7 (APUU_51114A).

[Reaction sequence 5]
(1) UDP-glucose <=> UDP-alpha-D-galactose (R00291, EC 5.1.3.2). Catalysed by UDP-glucose 4-epimerase: APUU_10525S, APUU_30595A, GAL10 (APUU_71023A).
(2) UDP-alpha-D-galactose <=> UDP-alpha-D-galactofuranose (R00505, EC 5.4.99.9). Catalysed by UDP-galactopyranose mutase: APUU_30402S.

[Further reactions]
- N-Acetyl-alpha-D-galactosamine 1-phosphate <=> UDP-N-acetyl-D-galactosamine. UTP + N-Acetyl-alpha-D-galactosamine 1-phosphate <=> Diphosphate + UDP-N-acetyl-D-galactosamine (R10183, EC 2.7.7.83). Catalysed by UDP-N-acetylglucosamine/UDP-N-acetylgalactosamine diphosphorylase: UAP1.
- UDP-glucose => UDP-glucuronate. UDP-glucose + H2O + 2 NAD+ <=> UDP-glucuronate + 2 NADH + 2 H+ (R00286, EC 1.1.1.22). Catalysed by UDPglucose 6-dehydrogenase: APUU_31664A.
- D-Fructose 6-phosphate <=> D-Mannose 6-phosphate. D-Mannose 6-phosphate <=> D-Fructose 6-phosphate (R00772, EC 5.3.1.8). Catalysed by mannose-6-phosphate isomerase: PMI1 (APUU_11359S).
- D-Glucosamine 6-phosphate => D-Fructose 6-phosphate. D-Glucosamine 6-phosphate + H2O <=> D-Fructose 6-phosphate + Ammonia (R00765, EC 3.5.99.6). Catalysed by glucosamine-6-phosphate deaminase: GNPDA1 (APUU_21809A).
- UDP-N-acetyl-alpha-D-glucosamine => Chitin. UDP-N-acetyl-alpha-D-glucosamine + Chitin <=> UDP + Chitin (R02335, EC 2.4.1.16). Catalysed by chitin synthase: APUU_10016S, CHS3 (APUU_21647A), CHS2_1 (APUU_30216A), APUU_50738A, APUU_51282A, APUU_51283S, APUU_70552A, CHS1 (APUU_70771A), CHS2_2 (APUU_80697S).
- Chitin => N-Acetyl-D-glucosamine. Chitin + H2O <=> N-Acetyl-D-glucosamine + Chitin (R01206, EC 3.2.1.14). Catalysed by chitinase: APUU_11816A, APUU_30995A, APUU_40803S, APUU_41415S, APUU_60609S, APUU_71219A, APUU_71220A, APUU_80932S.
- N-Acetyl-D-glucosamine 6-phosphate => D-Glucosamine 6-phosphate. N-Acetyl-D-glucosamine 6-phosphate + H2O <=> D-Glucosamine 6-phosphate + Acetate (R02059, EC 3.5.1.25). Catalysed by N-acetylglucosamine-6-phosphate deacetylase: APUU_21806S.
- D-Glucosamine => D-Glucosamine 6-phosphate. ATP + D-Glucosamine <=> ADP + D-Glucosamine 6-phosphate (R01961, EC 2.7.1.1). Catalysed by hexokinase: GLK1, APUU_60503A, APUU_80043S, HXK1.
- Chitosan => D-Glucosaminide. Chitosan + H2O <=> D-Glucosaminide + Chitosan (R02833, EC 3.2.1.132). Catalysed by chitosanase: APUU_81074S.
- D-Glucosaminide => D-Glucosamine. D-Glucosamine + D-Glucosaminide <=> D-Glucosaminide + H2O (R01966, EC 3.2.1.165). Catalysed by exo-1,4-beta-D-glucosaminidase: APUU_81022S.
- Chitin => Chitobiose. Chitin + H2O <=> Chitobiose + Chitin (R02334, EC 3.2.1.14). Catalysed by chitinase: APUU_11816A, APUU_30995A, APUU_40803S, APUU_41415S, APUU_60609S, APUU_71219A, APUU_71220A, APUU_80932S.
- Chitobiose => N-Acetyl-D-glucosamine. Chitobiose + H2O <=> 2 N-Acetyl-D-glucosamine (R00022, EC 3.2.1.52). Catalysed by beta-N-acetylhexosaminidase: APUU_21810S; hexosaminidase: HEX1 (APUU_21712S), APUU_31735A.
- N-Acetylmuramic acid 6-phosphate <=> N-Acetyl-D-glucosamine 6-phosphate. (R)-Lactate + N-Acetyl-D-glucosamine 6-phosphate <=> N-Acetylmuramic acid 6-phosphate + H2O (R08555, EC 4.2.1.126). Catalysed by N-acetylmuramic acid 6-phosphate etherase: APUU_60763A.
- alpha-D-Glucose 6-phosphate <=> beta-D-Fructose 6-phosphate (R02740, EC 5.3.1.9). Catalysed by glucose-6-phosphate isomerase: PGI1 (APUU_11126S).
- alpha-D-Glucose 6-phosphate <=> D-Fructose 6-phosphate (R13199, EC 5.3.1.9). Catalysed by glucose-6-phosphate isomerase: PGI1.
- 1,4-beta-D-Xylan => D-Xylose. D-Xylose + 1,4-beta-D-Xylan <=> 1,4-beta-D-Xylan + H2O (R01433, EC 3.2.1.37). Catalysed by xylan 1,4-beta-xylosidase: APUU_10481A; xylan 1,4-beta-xylosidase: APUU_20731A, APUU_61371S, APUU_81081A.
- Arabinan => L-Arabinose. Arabinan + H2O <=> Arabinan + L-Arabinose (R01762, EC 3.2.1.55). Catalysed by alpha-L-arabinofuranosidase: APUU_30188A, APUU_50451A; non-reducing end alpha-L-arabinofuranosidase: APUU_50393S.
- D-Fructose => D-Fructose 6-phosphate. ATP + D-Fructose <=> ADP + D-Fructose 6-phosphate (R00760, EC 2.7.1.1). Catalysed by hexokinase: GLK1, APUU_60503A, APUU_80043S, HXK1.

Name of this pathway: Amino sugar and nucleotide sugar metabolism - Aspergillus puulaauensis
KEGG pathway apuu00520
Class: Metabolism > Glycan biosynthesis and metabolism

[Modules complete in this genome]
- UDP-Glc biosynthesis, Glc => UDP-Glc (M00549)
- UDP-Gal biosynthesis, Gal => UDP-Gal (M00554)
- UDP-GlcNAc biosynthesis, eukaryotes, Fru-6P => UDP-GlcNAc (M00892)
- UDP-Galf biosynthesis, UDP-Glc => UDP-Galf (M01004)
- GDP-Man biosynthesis, Man => GDP-Man (M01015)
- GDP-Man biosynthesis, Fru-6P => GDP-Man (M01000)
